A KEGG organism pathway
Organism: Chryseobacterium gotjawalense (Prokaryotes > Bacteria > Bacteroidota > Chryseobacterium)
Derived from the reference map by orthology, which does not show that the pathway is active here.

## Reactions
- (S)-3-Hydroxyhexadecanoyl-CoA <=> 3-Oxopalmitoyl-CoA. (S)-3-Hydroxyhexadecanoyl-CoA + NAD+ <=> 3-Oxopalmitoyl-CoA + NADH + H+ (R04737, EC 1.1.1.35). Catalysed by 3-hydroxyacyl-CoA dehydrogenase: QGN23_03650.
- 3-Oxopalmitoyl-CoA <=> Tetradecanoyl-CoA + Acetyl-CoA. Tetradecanoyl-CoA + Acetyl-CoA <=> CoA + 3-Oxopalmitoyl-CoA (R03991, EC 2.3.1.16). Catalysed by acetyl-CoA acyltransferase: QGN23_03660.
- (S)-3-Hydroxytetradecanoyl-CoA <=> 3-Oxotetradecanoyl-CoA. (S)-3-Hydroxytetradecanoyl-CoA + NAD+ <=> 3-Oxotetradecanoyl-CoA + NADH (R04739, EC 1.1.1.35). Catalysed by 3-hydroxyacyl-CoA dehydrogenase: QGN23_03650.
- 3-Oxotetradecanoyl-CoA <=> Lauroyl-CoA + Acetyl-CoA. Lauroyl-CoA + Acetyl-CoA <=> CoA + 3-Oxotetradecanoyl-CoA (R03858, EC 2.3.1.16). Catalysed by acetyl-CoA acyltransferase: QGN23_03660.
- (S)-3-Hydroxydodecanoyl-CoA <=> 3-Oxododecanoyl-CoA. (S)-3-Hydroxydodecanoyl-CoA + NAD+ <=> 3-Oxododecanoyl-CoA + NADH + H+ (R04741, EC 1.1.1.35). Catalysed by 3-hydroxyacyl-CoA dehydrogenase: QGN23_03650.
- 3-Oxododecanoyl-CoA <=> Decanoyl-CoA + Acetyl-CoA. Decanoyl-CoA + Acetyl-CoA <=> CoA + 3-Oxododecanoyl-CoA (R04742, EC 2.3.1.16). Catalysed by acetyl-CoA acyltransferase: QGN23_03660.
- (S)-Hydroxydecanoyl-CoA <=> 3-Oxodecanoyl-CoA. (S)-Hydroxydecanoyl-CoA + NAD+ <=> 3-Oxodecanoyl-CoA + NADH + H+ (R04743, EC 1.1.1.35). Catalysed by 3-hydroxyacyl-CoA dehydrogenase: QGN23_03650.
- 3-Oxodecanoyl-CoA <=> Octanoyl-CoA + Acetyl-CoA. Octanoyl-CoA + Acetyl-CoA <=> CoA + 3-Oxodecanoyl-CoA (R03778, EC 2.3.1.16). Catalysed by acetyl-CoA acyltransferase: QGN23_03660.
- (S)-3-Hydroxyoctanoyl-CoA <=> 3-Oxooctanoyl-CoA. (S)-3-Hydroxyoctanoyl-CoA + NAD+ <=> 3-Oxooctanoyl-CoA + NADH + H+ (R04745, EC 1.1.1.35). Catalysed by 3-hydroxyacyl-CoA dehydrogenase: QGN23_03650.
- 3-Oxooctanoyl-CoA <=> Hexanoyl-CoA + Acetyl-CoA. Hexanoyl-CoA + Acetyl-CoA <=> CoA + 3-Oxooctanoyl-CoA (R04747, EC 2.3.1.16). Catalysed by acetyl-CoA acyltransferase: QGN23_03660.
- (S)-Hydroxyhexanoyl-CoA <=> 3-Oxohexanoyl-CoA. (S)-Hydroxyhexanoyl-CoA + NAD+ <=> 3-Oxohexanoyl-CoA + NADH + H+ (R04748, EC 1.1.1.35). Catalysed by 3-hydroxyacyl-CoA dehydrogenase: QGN23_03650.
- 3-Oxohexanoyl-CoA <=> Butanoyl-CoA + Acetyl-CoA. Acetyl-CoA + Butanoyl-CoA <=> CoA + 3-Oxohexanoyl-CoA (R01177, EC 2.3.1.16, 2.3.1.9). Catalysed by acetyl-CoA C-acetyltransferase: QGN23_03550; acetyl-CoA acyltransferase: QGN23_03660.
- (S)-3-Hydroxybutanoyl-CoA <=> Acetoacetyl-CoA. (S)-3-Hydroxybutanoyl-CoA + NAD+ <=> Acetoacetyl-CoA + NADH + H+ (R01975, EC 1.1.1.35). Catalysed by 3-hydroxyacyl-CoA dehydrogenase: QGN23_03650.
- Acetoacetyl-CoA <=> Acetyl-CoA. 2 Acetyl-CoA <=> CoA + Acetoacetyl-CoA (R00238, EC 2.3.1.16, 2.3.1.9). Catalysed by acetyl-CoA C-acetyltransferase: QGN23_03550; acetyl-CoA acyltransferase: QGN23_03660.
- Hexadecanoic acid <=> Palmitoyl-CoA. ATP + Hexadecanoic acid + CoA <=> AMP + Palmitoyl-CoA + Diphosphate (R01280, EC 6.2.1.3). Catalysed by long-chain-fatty-acid---CoA ligase: QGN23_03245, QGN23_06890.
- Glutaryl-CoA => Crotonoyl-CoA. Glutaryl-CoA + FAD <=> FADH2 + Crotonoyl-CoA + CO2 (R02487, EC 1.3.8.6). Catalysed by glutaryl-CoA dehydrogenase: QGN23_02685.
- Primary alcohol <=> Aldehyde. Primary alcohol + NAD+ <=> Aldehyde + NADH + H+ (R00623, EC 1.1.1.1). Catalysed by alcohol dehydrogenase, propanol-preferring: QGN23_02895, QGN23_04280.
- Aldehyde <=> Fatty acid. Aldehyde + NAD+ + H2O <=> Fatty acid + NADH + H+ (R00631, EC 1.2.1.3). Catalysed by aldehyde dehydrogenase (NAD+): QGN23_05045, QGN23_06765.

This pathway is Fatty acid degradation - Chryseobacterium gotjawalense.
KEGG pathway chrc00071
Class: Metabolism > Lipid metabolism

## Modules complete in this genome
- beta-Oxidation, acyl-CoA synthesis (M00086)
